MapMan bin: Lipid metabolism > glycerolipid biosynthesis > phosphatidylserine
Species: Populus trichocarpa
Database: MapMan bin assignment (PLAZA 5.0)
Identifier: 5.2.6
Parent bin: Lipid metabolism > glycerolipid biosynthesis
Child terms with annotated genes: Lipid metabolism > glycerolipid biosynthesis > phosphatidylserine > base-exchange pathway (2)

Lipid metabolism > glycerolipid biosynthesis > phosphatidylserine > base-exchange pathway (2):
- LOC7475554 (CDP-diacylglycerol--serine O-phosphatidyltransferase 1)
- LOC7482863 (CDP-diacylglycerol--serine O-phosphatidyltransferase 1)
